# Riboflavin metabolism - Frondihabitans sp. PAMC 28766
KEGG pathway frp00740
Organism: Frondihabitans sp. PAMC 28766 (Prokaryotes > Bacteria > Actinomycetota > Frondihabitans)
Projected from a reference pathway through KEGG orthologs, so not all of it need apply to this organism.
Class: Metabolism > Metabolism of cofactors and vitamins

Riboflavin biosynthesis, plants and bacteria, GTP => riboflavin/FMN/FAD (module M00125, partly present)
(1) GTP => 2,5-Diamino-6-(5-phospho-D-ribosylamino)pyrimidin-4(3H)-one. GTP + 4 H2O <=> Formate + 2,5-Diamino-6-(5-phospho-D-ribosylamino)pyrimidin-4(3H)-one + 2 Orthophosphate (R00425, EC 3.5.4.25). Catalysed by 3,4-dihydroxy 2-butanone 4-phosphate synthase / GTP cyclohydrolase II: AX769_18425.
(2) 2,5-Diamino-6-(5-phospho-D-ribosylamino)pyrimidin-4(3H)-one => 5-Amino-6-(5'-phosphoribosylamino)uracil. 2,5-Diamino-6-(5-phospho-D-ribosylamino)pyrimidin-4(3H)-one + H2O <=> 5-Amino-6-(5'-phosphoribosylamino)uracil + Ammonia (R03459, EC 3.5.4.26). Catalysed by diaminohydroxyphosphoribosylaminopyrimidine deaminase / 5-amino-6-(5-phosphoribosylamino)uracil reductase: AX769_18420.
(3) 5-Amino-6-(5'-phosphoribosylamino)uracil => 5-Amino-6-(5'-phospho-D-ribitylamino)uracil. 5-Amino-6-(5'-phospho-D-ribitylamino)uracil + NADP+ <=> 5-Amino-6-(5'-phosphoribosylamino)uracil + NADPH + H+ (R03458, EC 1.1.1.193). Catalysed by diaminohydroxyphosphoribosylaminopyrimidine deaminase / 5-amino-6-(5-phosphoribosylamino)uracil reductase: AX769_18420.
(4) 5-Amino-6-(5'-phospho-D-ribitylamino)uracil => 5-Amino-6-(1-D-ribitylamino)uracil. 5-Amino-6-(5'-phospho-D-ribitylamino)uracil + H2O <=> 5-Amino-6-(1-D-ribitylamino)uracil + Orthophosphate (R07280, EC 3.1.3.104). Catalysed by 5-amino-6-(5-phospho-D-ribitylamino)uracil phosphatase: AX769_01535.
(5) New starting compound: D-Ribulose 5-phosphate => L-3,4-Dihydroxybutan-2-one 4-phosphate. D-Ribulose 5-phosphate <=> L-3,4-Dihydroxybutan-2-one 4-phosphate + Formate (R07281, EC 4.1.99.12). Catalysed by 3,4-dihydroxy 2-butanone 4-phosphate synthase / GTP cyclohydrolase II: AX769_18425.
(6) 5-Amino-6-(1-D-ribitylamino)uracil + L-3,4-Dihydroxybutan-2-one 4-phosphate => 6,7-Dimethyl-8-(D-ribityl)lumazine. 5-Amino-6-(1-D-ribitylamino)uracil + L-3,4-Dihydroxybutan-2-one 4-phosphate <=> 6,7-Dimethyl-8-(D-ribityl)lumazine + 2 H2O + Orthophosphate (R04457, EC 2.5.1.78). Catalysed by 6,7-dimethyl-8-ribityllumazine synthase: AX769_19350.
(7) 6,7-Dimethyl-8-(D-ribityl)lumazine => Riboflavin. 2 6,7-Dimethyl-8-(D-ribityl)lumazine <=> Riboflavin + 5-Amino-6-(1-D-ribitylamino)uracil (R00066, EC 2.5.1.9). Catalysed by riboflavin synthase: AX769_19360.
(8) Riboflavin => FMN. ATP + Riboflavin <=> ADP + FMN (R00549, EC 2.7.1.26). Catalysed by riboflavin kinase / FMN adenylyltransferase: AX769_14455.
(9) FMN => FAD. ATP + FMN <=> Diphosphate + FAD (R00161, EC 2.7.7.2). Catalysed by riboflavin kinase / FMN adenylyltransferase: AX769_14455.

Further reactions
FMN => Reduced FMN. Reduced FMN + NADP+ <=> FMN + NADPH + H+ (R05706, EC 1.5.1.38). Catalysed by FMN reductase: AX769_13775.
